Clusters of the STRING functional association network
Organism: Wallemia ichthyophaga EXF-994

N-Glycan biosynthesis, and Rough endoplasmic reticulum: J056_003193, J056_002459, ALG14, J056_001953, J056_001722, J056_001199, J056_001014, J056_001126, J056_004530, J056_003835, J056_003859, J056_001823, J056_003713, J056_003796, J056_003511, J056_003352, J056_003457, J056_004202, J056_003039, J056_003090, J056_000047, J056_002988
N-Glycan biosynthesis: J056_003193, ALG14, J056_001199, J056_001126, J056_003835, J056_003859, J056_001823, J056_003796, J056_003511, J056_004202, J056_003039, J056_003090, J056_002988
Oligosaccharyltransferase complex: J056_003859, J056_001823, J056_003796, J056_004202, J056_003039, J056_003090
Dolichol-linked oligosaccharide biosynthetic process: J056_003193, ALG14, J056_001199, J056_001126, J056_003835, J056_002988
Rough endoplasmic reticulum: J056_002459, J056_001014, J056_004530, J056_003713, J056_003352, J056_003457, J056_000047
Protein disulfide isomerase activity, and Glucosidase II complex: J056_002638, J056_002478, J056_001770, J056_001824, J056_004086, J056_004723, J056_004207, J056_002270, J056_000370, J056_003013
Disulphide isomerase, and Thiol oxidase activity: J056_002638, J056_002478, J056_004086, J056_000370, J056_003013
MIR motif, and Mannosidase activity: J056_001603, J056_001266, J056_004238, J056_003929, J056_004018, J056_002893
Glycosylphosphatidylinositol (GPI)-anchor biosynthesis: J056_002566, J056_000817, J056_004771, J056_004359, J056_004358, J056_003780, J056_003507, J056_002266, J056_000065, J056_003438, J056_003083, J056_002264
Synthesis of glycosylphosphatidylinositol (GPI): J056_002566, J056_004359, J056_004358, J056_002266, J056_000065, J056_003083
Caspase complex: J056_000817, J056_003780, J056_003507, J056_003438, J056_002264
Mixed, incl. Protein insertion into ER membrane, and EMC complex: J056_003174, J056_002747, J056_002698, J056_000917, J056_000686, J056_000529, J056_000632, J056_002715, J056_004610, J056_003826, J056_001577, J056_000178, J056_000300
Protein insertion into ER membrane, and Fungal transcription factor: J056_003174, J056_000917, J056_000529, J056_002715, J056_003826, J056_001577
Citrate cycle (TCA cycle), and Malate dehydrogenase activity: J056_002743, J056_002821, J056_002571, J056_002608, J056_002393, J056_001922, J056_001853, J056_001737, J056_001666, J056_001642, J056_001217, J056_001291, J056_004756, J056_004699, J056_004822, J056_002627, J056_003829, J056_004361, J056_003959, J056_003336, J056_003402, J056_003016, J056_004217, J056_004017, J056_003637, J056_002003, J056_002098, J056_002313, J056_000070, J056_003128, J056_000128
Citrate cycle (TCA cycle): J056_002743, J056_002571, J056_002608, J056_002393, J056_001922, J056_001853, J056_001666, J056_001642, J056_001291, J056_004822, J056_003959, J056_003336, J056_003016, J056_004217, J056_004017, J056_003637, J056_002098, J056_003128, J056_000128
Citrate cycle (TCA cycle): J056_002743, J056_002571, J056_002393, J056_001922, J056_001853, J056_001642, J056_003336, J056_003016, J056_004017, J056_003637, J056_003128, J056_000128
Pyruvate dehydrogenase complex: J056_002571, J056_002393, J056_001853, J056_001642, J056_003016
Fumarate reductase complex: J056_002608, J056_001666, J056_001291, J056_004822, J056_002098
Mixed, incl. Malate dehydrogenase activity, and Citrate synthase: J056_002821, J056_001737, J056_001217, J056_004756, J056_004699, J056_002627, J056_004361, J056_003402, J056_002003, J056_002313, J056_000070
Malate dehydrogenase activity, and Biotin: J056_001737, J056_001217, J056_004756, J056_004699, J056_004361, J056_000070
Citrate synthase, and Malate dehydrogenase, type 1: J056_002821, J056_002627, J056_003402, J056_002003, J056_002313
Glycolytic process, and Pentose-phosphate shunt: J056_002732, J056_002519, J056_001904, J056_002384, J056_001841, J056_001263, J056_001015, J056_001033, J056_000943, J056_000585, J056_004603, J056_001911, J056_001700, J056_003998, J056_004075, J056_004073, J056_003620, J056_003633, J056_001607, J056_003631, J056_000719, J056_003292, J056_004733, J056_003657, J056_002221, J056_000363, J056_000092, J056_002935, J056_000046
Pentose phosphate pathway, and Glycolytic process: J056_002519, J056_001904, J056_002384, J056_001841, J056_001263, J056_001015, J056_000943, J056_000585, J056_004603, J056_001911, J056_001700, J056_003998, J056_004075, J056_003620, J056_003633, J056_001607, J056_003631, J056_000719, J056_003292, J056_002221, J056_000363, J056_000092, J056_002935
Glycolytic process: J056_001904, J056_002384, J056_001841, J056_001263, J056_000585, J056_001700, J056_004075, J056_003633, J056_001607, J056_003631, J056_003292, J056_002221
Glycolytic process: J056_001904, J056_001841, J056_001263, J056_000585, J056_004075, J056_003633, J056_001607
Eukaryotic Translation Termination, and ubiE/COQ5 methyltransferase family: J056_000923, J056_004616, J056_003266, J056_002283, J056_003263, J056_000248
Pentose phosphate pathway: J056_002384, J056_001700, J056_003631, J056_003292, J056_002221
Pentose-phosphate shunt, and Xylan catabolic process: J056_001015, J056_000943, J056_003998, J056_003620, J056_000363, J056_000092, J056_002935
Carbohydrate kinase activity, and GDP-mannose biosynthetic process: J056_002732, J056_001033, J056_004073, J056_004733, J056_003657, J056_000046
Glyoxylate cycle, and Glyoxylate reductase activity: J056_002402, J056_002417, J056_001081, J056_004176, J056_000611, J056_003032
Cellular amino acid biosynthetic process, and Arginine biosynthesis: J056_003222, J056_002513, J056_001755, J056_001605, J056_001196, J056_001172, J056_001182, J056_001209, J056_001010, J056_000878, J056_000977, J056_000680, J056_003187, J056_004727, J056_004389, J056_004459, J056_004493, J056_004534, J056_004521, J056_001886, J056_001931, J056_001793, J056_003849, J056_003854, J056_003984, J056_003981, J056_004046, J056_003690, J056_003694, J056_001412, J056_003753, J056_003332, J056_003422, J056_004843, J056_004242, J056_003066, J056_003071, J056_003104, J056_002926, J056_003567, J056_002166, J056_000009, J056_000037, J056_000281, J056_000353, J056_000105, J056_003158, J056_002114, J056_000007
Cellular amino acid biosynthetic process: J056_001605, J056_001196, J056_001182, J056_001209, J056_001010, J056_000878, J056_000977, J056_004727, J056_004389, J056_004459, J056_004521, J056_001886, J056_003849, J056_003854, J056_003981, J056_004046, J056_003690, J056_003694, J056_001412, J056_003332, J056_003422, J056_004843, J056_004242, J056_003066, J056_002926, J056_003567, J056_000009, J056_000281, J056_003158, J056_000007
Mixed, incl. Aromatic amino acid family biosynthetic process, and Threonine biosynthetic process: J056_001196, J056_001182, J056_004727, J056_004389, J056_004459, J056_004521, J056_003849, J056_003854, J056_003981, J056_004046, J056_003690, J056_003694, J056_001412, J056_003332, J056_004843, J056_004242, J056_003066, J056_002926, J056_003567, J056_000281, J056_000007
Aromatic amino acid family biosynthetic process, and Arginine biosynthesis: J056_001196, J056_004727, J056_004389, J056_004521, J056_003694, J056_001412, J056_003332, J056_004843, J056_004242, J056_002926, J056_003567, J056_000281, J056_000007
Tryptophan biosynthetic process: J056_004389, J056_003332, J056_004843, J056_002926, J056_000281
Threonine biosynthetic process: J056_001182, J056_004459, J056_003849, J056_003690, J056_003066
Histidine metabolic process: J056_001605, J056_001209, J056_000977, J056_001886, J056_003422, J056_000009
Glutamine family amino acid biosynthetic process, and Glutamine family amino acid catabolic process: J056_003222, J056_002513, J056_001755, J056_001172, J056_000680, J056_003187, J056_004493, J056_004534, J056_001931, J056_001793, J056_003984, J056_003753, J056_003071, J056_003104, J056_002166, J056_000037, J056_000353, J056_000105, J056_002114
Ornithine metabolic process, and Arginine biosynthesis: J056_001755, J056_001172, J056_000680, J056_003187, J056_004534, J056_001793, J056_003984, J056_003753, J056_002166, J056_000353
Arginine biosynthetic process: J056_001755, J056_003187, J056_004534, J056_003753, J056_000353
